Organism: Bartonella schoenbuchensis m07a. Proteins placed by automatic annotation (unreviewed entries).

Member: UDP-N-acetylglucosamine diphosphorylase (EC 2.7.7.23); glucosamine-1-phosphate N-acetyltransferase (EC 2.3.1.157). Genes: glmU (m07a_06990, N6UH27)
  N-acetyl-alpha-D-glucosamine 1-phosphate + UTP + H(+) = UDP-N-acetyl-alpha-D-glucosamine + diphosphate [RHEA:13509]
  alpha-D-glucosamine 1-phosphate + acetyl-CoA = N-acetyl-alpha-D-glucosamine 1-phosphate + CoA + H(+) [RHEA:13725]
Member: UDP-3-O-(3-hydroxymyristoyl)glucosamine N-acyltransferase (EC 2.3.1.191). Genes: lpxD (m07a_05030, N6VCZ2)
  a UDP-3-O-[(3R)-3-hydroxyacyl]-alpha-D-glucosamine + a (3R)-hydroxyacyl-[ACP] = a UDP-2-N,3-O-bis[(3R)-3-hydroxyacyl]-alpha-D-glucosamine + holo-[ACP] + H(+) [RHEA:53836]

Pathway: LPS lipid A biosynthesis (bacterial outer membrane biogenesis) in Bartonella schoenbuchensis m07a.
